Pathway: DNA replication - Seriola dumerili (greater amberjack)
KEGG pathway sdu03030
Organism: Seriola dumerili (greater amberjack) (Eukaryotes > Animals > Fishes > other Teleostei)
Projected from a reference pathway through KEGG orthologs, so not all of it need apply to this organism.
Class: Genetic Information Processing > Replication and repair

Genes
* mcm5 (111238056): DNA replication licensing factor MCM5 [K02209; EC 5.6.2.3]
* mcm7 (111232494): DNA replication licensing factor MCM7 [K02210; EC 5.6.2.3]
* mcm4 (111231045): DNA replication licensing factor MCM4 isoform X1 [K02212; EC 5.6.2.3]
* pola1 (111237253): DNA polymerase alpha catalytic subunit [K02320; EC 2.7.7.7]
* pola2 (111232604): DNA polymerase alpha subunit B [K02321]
* pole (111227058): DNA polymerase epsilon catalytic subunit A [K02324; EC 2.7.7.7]
* pole2 (111225299): DNA polymerase epsilon subunit 2 [K02325; EC 2.7.7.7]
* pole3 (111223686): DNA polymerase epsilon subunit 3 [K02326; EC 2.7.7.7]
* pold1 (111230219): DNA polymerase delta catalytic subunit [K02327; EC 2.7.7.7]
* pold2 (111231945): DNA polymerase delta subunit 2 [K02328]
* mcm2 (111224372): DNA replication licensing factor MCM2 [K02540; EC 5.6.2.3]
* mcm3 (111239316): DNA replication licensing factor MCM3 [K02541; EC 5.6.2.3]
* mcm6 (111228942): DNA replication licensing factor MCM6 [K02542; EC 5.6.2.3]
* prim1 (111217326): DNA primase small subunit isoform X1 [K02684; EC 2.7.7.102]
* prim2 (111234282): DNA primase large subunit [K02685]
* ssbp1 (111225054): single-stranded DNA-binding protein, mitochondrial [K03111]
* rnaseh1 (111231714): ribonuclease H1 isoform X1 [K03469; EC 3.1.26.4]
* pold3 (111233921): DNA polymerase delta subunit 3 isoform X1 [K03504]
* pold4 (111230480): DNA polymerase delta subunit 4 [K03505]
* pole4 (111232130): DNA polymerase epsilon subunit 4 [K03506; EC 2.7.7.7]
* zgc:110269 (111228832): probable flap endonuclease 1 homolog [K04799; EC 3.1.-.-]
* fen1 (111239294): flap endonuclease 1 [K04799; EC 3.1.-.-]
* pcna (111237758): proliferating cell nuclear antigen [K04802]
* 111217109: replication protein A 70 kDa DNA-binding subunit-like isoform X1 [K07466]
* rpa1 (111232241): replication protein A 70 kDa DNA-binding subunit [K07466]
* 111230528: replication protein A 32 kDa subunit-like [K10739]
* rpa2 (111235752): replication protein A 32 kDa subunit [K10739]
* rpa3 (111222794): replication protein A 14 kDa subunit [K10740]
* dna2 (111221110): DNA replication ATP-dependent helicase/nuclease DNA2 [K10742; EC 5.6.2.3, 3.1.-.-]
* rnaseh2a (111231543): ribonuclease H2 subunit A [K10743; EC 3.1.26.4]
* rnaseh2b (111218612): ribonuclease H2 subunit B [K10744]
* rnaseh2c (111232681): ribonuclease H2 subunit C [K10745]
* lig1 (111239385): DNA ligase 1 [K10747; EC 6.5.1.1, 6.5.1.6, 6.5.1.7]
* rfc1 (111231431): replication factor C subunit 1 [K10754]
* rfc4 (111231996): replication factor C subunit 4 [K10755]
* rfc2 (111237638): replication factor C subunit 2 [K10755]
* rfc3 (111217090): replication factor C subunit 3 [K10756]
* rfc5 (111227330): replication factor C subunit 5 [K10756]
